Gut microbiome atlas model msp_0526: Arginine and proline metabolism
Organism: unclassified Clostridiales 4 (metagenomic species pangenome msp_0526)
17 reactions.
The model file names no subsystems; reactions are grouped by the subsystem or pathway that their identifiers have in BiGG, VMH, KEGG or MetaCyc, so a group may be only a fragment of its pathway.

1. L-Arginine carboxy-lyase, EC 4.1.1.19
   L-Arginine + H+ → CO2 + Agmatine  (cytosol)

2. Agmatine iminohydrolase, EC 3.5.3.12
   H2O + Agmatine → NH3 + N-Carbamoylputrescine  (cytosol)

3. N-Carbamoylputrescine amidohydrolase, EC 3.5.1.53
   H2O + 2 H+ + N-Carbamoylputrescine → CO2 + NH3 + Putrescine  (cytosol)

4. Acetyl-CoA:alkane-alpha,omega-diamine N-acetyltransferase, EC 2.3.1.57
   Acetyl-CoA + Putrescine → CoA + H+ + N-Acetylputrescine  (cytosol)

5. L-Proline:NAD+ 5-oxidoreductase, EC 1.5.1.2
   NAD + L-Proline ⇌ NADH + H+ + 1-Pyrroline-5-carboxylate  (cytosol)

6. L-Proline:NADP+ 5-oxidoreductase, EC 1.5.1.2
   NADP + L-Proline ⇌ NADPH + H+ + 1-Pyrroline-5-carboxylate  (cytosol)

7. N2-Acetyl-L-ornithine:2-oxoglutarate aminotransferase, EC 2.6.1.11
   2-Oxoglutarate + N-Acetylornithine ⇌ L-Glutamate + 2-Acetamido-5-oxopentanoate  (cytosol)

8. ATP:L-glutamate 5-phosphotransferase, EC 2.7.2.11
   ATP + L-Glutamate + H+ ⇌ ADP + L-Glutamyl 5-phosphate  (cytosol)

9. L-Glutamate-5-semialdehyde:NADP+ 5-oxidoreductase (phosphorylationg), EC 1.2.1.41
   NADP + Phosphate + L-Glutamate5-semialdehyde ⇌ NADPH + L-Glutamyl 5-phosphate  (cytosol)

10. Acetyl-CoA:L-glutamate N-acetyltransferase, EC 2.3.1.1
   Acetyl-CoA + L-Glutamate → CoA + H+ + N-Acetyl-L-glutamate  (cytosol)

11. N2-Acetyl-L-ornithine:L-glutamate N-acetyltransferase, EC 2.3.1.35
   L-Glutamate + N-Acetylornithine ⇌ Ornithine + N-Acetyl-L-glutamate  (cytosol)

12. Carbamoyl-phosphate:L-ornithine carbamoyltransferase, EC 2.1.3.3
   Ornithine + Carbamoylphosphate → Phosphate + 2 H+ + Citrulline  (cytosol)

13. L-Arginine,NADPH:oxygen oxidoreductase (nitric-oxide-forming), EC 1.14.13.39
   3 NADPH + 4 O2 + 2 L-Arginine + 3 H+ ⇌ 4 H2O + 3 NADP + 2 Citrulline + 2 NO  (cytosol)

14. ATP:N-acetyl-L-glutamate 5-phosphotransferase, EC 2.7.2.8
   ATP + H+ + N-Acetyl-L-glutamate ⇌ ADP + n-acetylglutamyl-phosphate  (cytosol)

15. N-Acetyl-L-glutamate-5-semialdehyde:NADP+ 5-oxidoreductase, EC 1.2.1.38
   NADP + Phosphate + 2-Acetamido-5-oxopentanoate ⇌ NADPH + n-acetylglutamyl-phosphate  (cytosol)

16. trans-4-Hydroxy-L-proline:NAD+ 5-oxidoreductase, EC 1.5.1.2, 1.5.1.12
   NAD + trans-4-Hydroxy-L-proline ⇌ NADH + H+ + 3-Hydroxy-L-1-pyrroline-5-carboxylate  (cytosol)

17. trans-4-Hydroxy-L-proline:NADP+ 5-oxidoreductase, EC 1.5.1.2, 1.5.1.12
   NADP + trans-4-Hydroxy-L-proline ⇌ NADPH + H+ + 3-Hydroxy-L-1-pyrroline-5-carboxylate  (cytosol)